One subsystem of AGORA2 Fusicatenibacter saccharivorans ERR1022437, a genome-scale metabolic model of Fusicatenibacter saccharivorans ERR1022437, version 2.01: 25 reactions and 27 genes.

1. 6-phospho-beta-glucosidase, EC 3.2.1.86
   H2O + Salicin 6-phosphate → 2-(Hydroxymethyl)phenol + D-Glucose 6-phosphate  (cytosol)

2. alpha-D-Glucose 6-phosphate ketol-isomerase, EC 5.3.1.9
   D-Glucose 6-phosphate ⇌ beta-D-glucose 6-phosphate  (cytosol)
   Genes: ERR1022437.contigs.RAST.CDS.969

3. beta-D-Glucose 6-phosphate ketol-isomerase, EC 5.3.1.9
   beta-D-glucose 6-phosphate ⇌ D-Fructose 6-phosphate  (cytosol)
   Genes: ERR1022437.contigs.RAST.CDS.969

4. Phosphofructokinase, EC 2.7.1.11
   ATP + D-Fructose 6-phosphate → ADP + D-Fructose 1,6-bisphosphate + H+  (cytosol)
   Genes: ERR1022437.contigs.RAST.CDS.3783 or ERR1022437.contigs.RAST.CDS.968 or ERR1022437.contigs.RAST.CDS.2859

5. Fructose-Bisphosphate Aldolase, EC 4.1.2.13
   D-Fructose 1,6-bisphosphate ⇌ Dihydroxyacetone phosphate + Glyceraldehyde 3-phosphate  (cytosol)
   Genes: ERR1022437.contigs.RAST.CDS.1367

6. Triose-Phosphate Isomerase, EC 5.3.1.1
   Dihydroxyacetone phosphate ⇌ Glyceraldehyde 3-phosphate  (cytosol)
   Genes: ERR1022437.contigs.RAST.CDS.3042

7. Glyceraldehyde-3-Phosphate Dehydrogenase, EC 1.2.1.12, 1.2.1.59
   Glyceraldehyde 3-phosphate + NAD+ + phosphate ⇌ 3-Phospho-D-glyceroyl phosphate + H+ + NADH  (cytosol)
   Genes: ERR1022437.contigs.RAST.CDS.3045

8. Acylphosphatase, EC 3.6.1.7
   3-Phospho-D-glyceroyl phosphate + H2O → 3-Phospho-D-glycerate + H+ + phosphate  (cytosol)
   Genes: ERR1022437.contigs.RAST.CDS.3100

9. Phosphoglycerate Kinase, EC 2.7.2.3
   3-Phospho-D-glycerate + ATP ⇌ 3-Phospho-D-glyceroyl phosphate + ADP  (cytosol)
   Genes: ERR1022437.contigs.RAST.CDS.3043

10. Phosphoglycerate Mutase, EC 5.4.2.1, 5.4.2.11, 5.4.2.12
   D-Glycerate 2-phosphate ⇌ 3-Phospho-D-glycerate  (cytosol)
   Genes: ERR1022437.contigs.RAST.CDS.757 or ERR1022437.contigs.RAST.CDS.3038

11. Fructose-Bisphosphatase, EC 3.1.3.11
   D-Fructose 1,6-bisphosphate + H2O → D-Fructose 6-phosphate + phosphate  (cytosol)
   Genes: ERR1022437.contigs.RAST.CDS.1645

12. Glucose-6-Phosphate Isomerase, EC 5.3.1.9
   D-Glucose 6-phosphate ⇌ D-Fructose 6-phosphate  (cytosol)
   Genes: ERR1022437.contigs.RAST.CDS.969

13. Phosphoglucomutase, EC 5.4.2.2, 5.4.2.5, 5.4.2.8
   D-Glucose 1-phosphate ⇌ D-Glucose 6-phosphate  (cytosol)

14. Acetyl Coenzyme A Synthetase, EC 6.2.1.1
   Acetate + ATP + CoA → Acetyl-CoA + AMP + Diphosphate  (cytosol)

15. alcohol dehydrogenase (ethanol), EC 1.1.1.1, 1.1.1.71
   Ethanol + NAD+ ⇌ Acetaldehyde + H+ + NADH  (cytosol)
   Genes: ERR1022437.contigs.RAST.CDS.3460 or ERR1022437.contigs.RAST.CDS.2600 or ERR1022437.contigs.RAST.CDS.2539

16. Enolase, EC 4.2.1.11
   D-Glycerate 2-phosphate ⇌ H2O + Phosphoenolpyruvate  (cytosol)
   Genes: ERR1022437.contigs.RAST.CDS.3036 or ERR1022437.contigs.RAST.CDS.2546

17. Pyruvate Kinase, EC 2.7.1.40
   ADP + H+ + Phosphoenolpyruvate → ATP + Pyruvate  (cytosol)
   Genes: ERR1022437.contigs.RAST.CDS.1296

18. L-Lactate Dehydrogenase, EC 1.1.1.27
   L-lactate + NAD+ ⇌ H+ + NADH + Pyruvate  (cytosol)
   Genes: ERR1022437.contigs.RAST.CDS.3344

19. Pyruvate,phosphate dikinase., EC 2.7.9.1
   ATP + phosphate + Pyruvate → AMP + H+ + Phosphoenolpyruvate + Diphosphate  (cytosol)
   Genes: ERR1022437.contigs.RAST.CDS.3331

20. fructose-1-phosphate kinase, EC 2.7.1.56
   ATP + D-Fructose 1-phosphate → ADP + D-Fructose 1,6-bisphosphate + H+  (cytosol)
   Genes: unknown gene and ERR1022437.contigs.RAST.CDS.2802

21. aldose 1-epimerase (glucose), reversible, EC 5.1.3.3
   beta D-glucose ⇌ D-glucose  (cytosol)
   Genes: ERR1022437.contigs.RAST.CDS.2927

22. Hexokinase (D-Glucose:ATP), EC 2.7.1.1, 2.7.1.2
   ATP + D-glucose → ADP + D-Glucose 6-phosphate + H+  (cytosol)
   Genes: ERR1022437.contigs.RAST.CDS.2232

23. glucose-1-phosphate adenylyltransferase, EC 2.7.7.27
   ATP + D-Glucose 1-phosphate + H+ → ADP alpha-D-glucoside(2-) + Diphosphate  (cytosol)
   Genes: ERR1022437.contigs.RAST.CDS.3230 and (ERR1022437.contigs.RAST.CDS.3229 or ERR1022437.contigs.RAST.CDS.3738 or ERR1022437.contigs.RAST.CDS.3737)

24. ATPD-glucose 6-phosphotransferase, EC 2.7.1.1
   ATP + beta D-glucose → ADP + beta-D-glucose 6-phosphate + H+  (cytosol)
   Genes: ERR1022437.contigs.RAST.CDS.2232

25. Phosphofructokinase, EC 2.7.1.11
   ATP + D-Tagatose 6-phosphate → ADP + H+ + D-Tagatose 1,6-biphosphate  (cytosol)
   Genes: (unknown gene and ERR1022437.contigs.RAST.CDS.2802) or (ERR1022437.contigs.RAST.CDS.3783 or ERR1022437.contigs.RAST.CDS.968 or ERR1022437.contigs.RAST.CDS.2859)

Subsystem: Glycolysis/gluconeogenesis